Glutathione metabolism in Caenispirillum salinarum AK4

Class: Sulfur metabolism. Proteins placed by automatic annotation (unreviewed entries).

Member: gamma-glutamyltransferase (EC 2.3.2.2); glutathione gamma-glutamate hydrolase (EC 3.4.19.13). Genes: C882_2593 (K9H5Y6)
  an N-terminal (5-L-glutamyl)-[peptide] + an alpha-amino acid = 5-L-glutamyl amino acid + an N-terminal L-alpha-aminoacyl-[peptide] [RHEA:23904]
  an S-substituted glutathione + H2O = an S-substituted L-cysteinylglycine + L-glutamate [RHEA:59468]
  glutathione + H2O = L-cysteinylglycine + L-glutamate [RHEA:28807]
